Energy Metabolism in Desulfovibrio ferrireducens DSM 16995
Subsystem of EMBL GEMs Desulfovibrio ferrireducens DSM 16995, a genome-scale metabolic model of Desulfovibrio ferrireducens DSM 16995. It holds 5 reactions and 9 genes.
The model file names no subsystems; reactions are grouped by the subsystem or pathway that their identifiers have in BiGG, VMH, KEGG or MetaCyc, so a group may be only a fragment of its pathway.

1. Formate Dehydrogenase (menaquinone-8) (periplasm) 2 protons (FDH5r2pp), EC 1.2.2.1
   3 H+ [cytosol] + Menaquinone 8 [cytosol] + Formate [periplasm] -> Menaquinol 8 [cytosol] + CO2 [periplasm] + 2 H+ [periplasm]
   Genes: WP_092157421.1 and WP_092159840.1 and WP_092162498.1 and WP_092162507.1

2. Quinon:iron(III) oxidoreductase (FERIRDe)
   2 Fe3+ [extracellular space] + Ubiquinol [cytosol] -> 2 Fe2+ [extracellular space] + 2 H+ [extracellular space] + Ubiquinone [cytosol]

3. NADH dehydrogenase (NADHDH)
   3 H+ [cytosol] + Nicotinamide adenine dinucleotide - reduced [cytosol] + Ubiquinone [cytosol] -> Nicotinamide adenine dinucleotide [cytosol] + 2 H+ [extracellular space] + Ubiquinol [cytosol]
   Genes: WP_092159107.1 or WP_092162866.1

4. Rubredoxin oxidoreductase (RDXR)
   Nicotinamide adenine dinucleotide - reduced + 2 Rubredoxin oxidized -> H+ + Nicotinamide adenine dinucleotide + 2 Rubredoxin reduced  (cytosol)
   Genes: WP_092157775.1 and WP_092160767.1

5. Rubredoxin oxygen reductase (ROO)
   4 H+ + O2 + 4 Rubredoxin reduced -> 2 H2O + 4 Rubredoxin oxidized  (cytosol)
   Genes: WP_092157775.1 and WP_092157777.1